Riboflavin biosynthesis in Streptomyces sioyaensis

Class: Cofactor biosynthesis. Proteins placed by automatic annotation (unreviewed entries).

Sub-pathway: 2-hydroxy-3-oxobutyl phosphate from D-ribulose 5-phosphate
Step 1 of 1: 3,4-dihydroxy-2-butanone-4-phosphate synthase (EC 4.1.99.12); GTP cyclohydrolase II (EC 3.5.4.25). Genes: ribBA (EST54_03755, A0A4Q1R9Y6)
  D-ribulose 5-phosphate = (2S)-2-hydroxy-3-oxobutyl phosphate + formate + H(+) [RHEA:18457]
  GTP + 4 H2O = 2,5-diamino-6-hydroxy-4-(5-phosphoribosylamino)-pyrimidine + formate + 2 phosphate + 3 H(+) [RHEA:23704]

Sub-pathway: 5-amino-6-(D-ribitylamino)uracil from GTP
Step 1 of 4: GTP cyclohydrolase II (EC 3.5.4.25). Genes: ribA (EST54_09590, A0A4Q1R436)
  GTP + 4 H2O = 2,5-diamino-6-hydroxy-4-(5-phosphoribosylamino)-pyrimidine + formate + 2 phosphate + 3 H(+) [RHEA:23704]
Step 2 of 4: diaminohydroxyphosphoribosylaminopyrimidine deaminase (EC 3.5.4.26); 5-amino-6-(5-phosphoribosylamino)uracil reductase (EC 1.1.1.193). Genes: ribD (EST54_03770, A0A4Q1R9V8)
  2,5-diamino-6-hydroxy-4-(5-phosphoribosylamino)-pyrimidine + H2O + H(+) = 5-amino-6-(5-phospho-D-ribosylamino)uracil + NH4(+) [RHEA:21868]
  5-amino-6-(5-phospho-D-ribitylamino)uracil + NADP(+) = 5-amino-6-(5-phospho-D-ribosylamino)uracil + NADPH + H(+) [RHEA:17845]

Sub-pathway: riboflavin from 2-hydroxy-3-oxobutyl phosphate and 5-amino-6-(D-ribitylamino)uracil
Step 1 of 2: 6,7-dimethyl-8-ribityllumazine synthase (EC 2.5.1.78). Genes: ribH (EST54_03750, A0A4Q1R9X0)
  (2S)-2-hydroxy-3-oxobutyl phosphate + 5-amino-6-(D-ribitylamino)uracil = 6,7-dimethyl-8-(1-D-ribityl)lumazine + phosphate + 2 H2O + H(+) [RHEA:26152]
